# Ribosome - Mycolicibacterium crocinum
KEGG pathway mcro03010
Organism: Mycolicibacterium crocinum (Prokaryotes > Bacteria > Actinomycetota > Mycolicibacterium)
The steps and any description are KEGG's general ones. This genome's genes are matched to them by orthology.
Class: Genetic Information Processing > Translation

Genes:
  rpsA (MI149_18285): 30S ribosomal protein S1 [K02945]
  rpsB (MI149_11395): 30S ribosomal protein S2 [K02967]
  rpsC (MI149_05915): 30S ribosomal protein S3 [K02982]
  rpsD (MI149_23405): 30S ribosomal protein S4 [K02986]
  rpsE (MI149_06005): 30S ribosomal protein S5 [K02988]
  rpsF (MI149_28995): 30S ribosomal protein S6 [K02990]
  rpsG (MI149_05720): 30S ribosomal protein S7 [K02992]
  rpsH (MI149_05990): 30S ribosomal protein S8 [K02994]
  rpsI (MI149_07135): 30S ribosomal protein S9 [K02996]
  rpsJ (MI149_05880): 30S ribosomal protein S10 [K02946]
  rpsK (MI149_23410): 30S ribosomal protein S11 [K02948]
  rpsL (MI149_05715): 30S ribosomal protein S12 [K02950]
  rpsM (MI149_23415): 30S ribosomal protein S13 [K02952]
  MI149_05985: type Z 30S ribosomal protein S14 [K02954]
  rpsO (MI149_11970): 30S ribosomal protein S15 [K02956]
  rpsP (MI149_11255): 30S ribosomal protein S16 [K02959]
  rpsQ (MI149_05930): 30S ribosomal protein S17 [K02961]
  rpsR (MI149_28985): 30S ribosomal protein S18 [K02963]
  rpsS (MI149_05905): 30S ribosomal protein S19 [K02965]
  rpsT (MI149_20250): 30S ribosomal protein S20 [K02968]
  rplA (MI149_05400): 50S ribosomal protein L1 [K02863]
  rplB (MI149_05900): 50S ribosomal protein L2 [K02886]
  rplC (MI149_05885): 50S ribosomal protein L3 [K02906]
  rplD (MI149_05890): 50S ribosomal protein L4 [K02926]
  rplE (MI149_05980): 50S ribosomal protein L5 [K02931]
  rplF (MI149_05995): 50S ribosomal protein L6 [K02933]
  rplL (MI149_05625): 50S ribosomal protein L7/L12 [K02935]
  rplI (MI149_28980): 50S ribosomal protein L9 [K02939]
  rplJ (MI149_05620): 50S ribosomal protein L10 [K02864]
  rplK (MI149_05395): 50S ribosomal protein L11 [K02867]
  rplM (MI149_07130): 50S ribosomal protein L13 [K02871]
  rplN (MI149_05970): 50S ribosomal protein L14 [K02874]
  rplO (MI149_06015): 50S ribosomal protein L15 [K02876]
  rplP (MI149_05920): 50S ribosomal protein L16 [K02878]
  rplQ (MI149_23395): 50S ribosomal protein L17 [K02879]
  rplR (MI149_06000): 50S ribosomal protein L18 [K02881]
  rplS (MI149_11285): 50S ribosomal protein L19 [K02884]
  rplT (MI149_18110): 50S ribosomal protein L20 [K02887]
  rplU (MI149_20435): 50S ribosomal protein L21 [K02888]
  rplV (MI149_05910): 50S ribosomal protein L22 [K02890]
  rplW (MI149_05895): 50S ribosomal protein L23 [K02892]
  rplX (MI149_05975): 50S ribosomal protein L24 [K02895]
  MI149_23615: 50S ribosomal protein L25/general stress protein Ctc [K02897]
  rpmA (MI149_20430): 50S ribosomal protein L27 [K02899]
  rpmB (MI149_11050): 50S ribosomal protein L28 [K02902]
  rpmC (MI149_05925): 50S ribosomal protein L29 [K02904]
  rpmD (MI149_06010): 50S ribosomal protein L30 [K02907]
  rpmE (MI149_22360): 50S ribosomal protein L31 [K02909]
  rpmF (MI149_24020): 50S ribosomal protein L32 [K02911]
  rpmG (MI149_05360): 50S ribosomal protein L33 [K02913]
  rpmH (MI149_29220): 50S ribosomal protein L34 [K02914]
  rpmI (MI149_18115): 50S ribosomal protein L35 [K02916]
  rpmJ (MI149_23420): 50S ribosomal protein L36 [K02919]
  MI149_22275: 16S ribosomal RNA [K01977]
  MI149_17860: 16S ribosomal RNA [K01977]
  MI149_22270: 23S ribosomal RNA [K01980]
  MI149_17855: 23S ribosomal RNA [K01980]
  rrf (MI149_17850): 5S ribosomal RNA [K01985]
  rrf (MI149_22265): 5S ribosomal RNA [K01985]
